Tyrosine metabolism - Streptomyces collinus
KEGG pathway sci00350
Organism: Streptomyces collinus (Prokaryotes > Bacteria > Actinomycetota > Streptomyces)
The steps and any description are KEGG's general ones. This genome's genes are matched to them by orthology.
Only part of this genome's gene assignments is listed here.
Class: Metabolism > Amino acid metabolism

Tyrosine degradation, tyrosine => homogentisate (module M00044, partly present):
1) L-Tyrosine <=> 3-(4-Hydroxyphenyl)pyruvate. L-Tyrosine + 2-Oxoglutarate <=> 3-(4-Hydroxyphenyl)pyruvate + L-Glutamate (R00734, EC 2.6.1.1, 2.6.1.9). Catalysed by aspartate aminotransferase: B446_00945, B446_21945, B446_34345; histidinol-phosphate aminotransferase: B446_09665, B446_10770, B446_18890, B446_31415.
2) 3-(4-Hydroxyphenyl)pyruvate => Homogentisate. 3-(4-Hydroxyphenyl)pyruvate + Oxygen <=> Homogentisate + CO2 (R02521, EC 1.13.11.27). Catalysed by 4-hydroxyphenylpyruvate dioxygenase: B446_15300.
3) Homogentisate => 4-Maleylacetoacetate. Homogentisate + Oxygen <=> 4-Maleylacetoacetate (R02519, EC 1.13.11.5). Catalysed by homogentisate 1,2-dioxygenase: B446_08895.
4) 4-Maleylacetoacetate => 4-Fumarylacetoacetate. Reaction R03181.
5) 4-Fumarylacetoacetate => Acetoacetate + Fumarate. Acetoacetate + Fumarate <=> 4-Fumarylacetoacetate + H2O (R01364, EC 3.7.1.2). Catalysed by fumarylacetoacetase: B446_21570.

Further reactions:
* 5-Carboxymethyl-2-hydroxymuconate <=> 5-Carboxy-2-oxohept-3-enedioate (R04379, EC 5.3.3.10). Catalysed by 5-carboxymethyl-2-hydroxymuconate isomerase: B446_11660.
* L-Tyrosine => 3,4-Dihydroxy-L-phenylalanine. L-Tyrosine + Oxygen <=> 3,4-Dihydroxy-L-phenylalanine + H2O (R00731, EC 1.14.18.1). Catalysed by tyrosinase: B446_04405, B446_14305.
* 5,6-Dihydroxyindole => Indole-5,6-quinone. 2 5,6-Dihydroxyindole + Oxygen <=> 2 Indole-5,6-quinone + 2 H2O (R04884, EC 1.14.18.1). Catalysed by tyrosinase: B446_04405, B446_14305.
* Tyramine => 4-Hydroxyphenylacetaldehyde. Tyramine + H2O + Oxygen <=> 4-Hydroxyphenylacetaldehyde + Ammonia + Hydrogen peroxide (R02382, EC 1.4.3.21, 1.4.3.4). Catalysed by monoamine oxidase: B446_03215; primary-amine oxidase: B446_28565.
* Maleylpyruvate <=> 3-Fumarylpyruvate (R03868, EC 5.2.1.4). Catalysed by maleylpyruvate isomerase: B446_00950, B446_02040, B446_10190, B446_33250, B446_34340.
* L-Tyrosine => Dopaquinone. 3,4-Dihydroxy-L-phenylalanine + L-Tyrosine + Oxygen <=> Dopaquinone + 3,4-Dihydroxy-L-phenylalanine + H2O (R02078, EC 1.14.18.1). Catalysed by tyrosinase: B446_04405, B446_14305.
* Succinate semialdehyde => Succinate. Succinate semialdehyde + NAD+ + H2O <=> Succinate + NADH + H+ (R00713, EC 1.2.1.16). Catalysed by succinate-semialdehyde dehydrogenase / glutarate-semialdehyde dehydrogenase: gabD1 (B446_06300), gabD2 (B446_22440), B446_31585.
* Succinate semialdehyde => Succinate. Succinate semialdehyde + NADP+ + H2O <=> Succinate + NADPH + H+ (R00714, EC 1.2.1.16, 1.2.1.79). Catalysed by succinate-semialdehyde dehydrogenase / glutarate-semialdehyde dehydrogenase: gabD1, gabD2, B446_31585.
* Dopamine => 3,4-Dihydroxyphenylacetaldehyde. Dopamine + H2O + Oxygen <=> 3,4-Dihydroxyphenylacetaldehyde + Ammonia + Hydrogen peroxide (R04300, EC 1.4.3.21, 1.4.3.4). Catalysed by monoamine oxidase: B446_03215; primary-amine oxidase: B446_28565.
* 3-Methoxytyramine => 3-Methoxy-4-hydroxyphenylacetaldehyde. 3-Methoxytyramine + H2O + Oxygen <=> 3-Methoxy-4-hydroxyphenylacetaldehyde + Hydrogen peroxide + Ammonia (R04890, EC 1.4.3.4). Catalysed by monoamine oxidase: B446_03215.
* L-Noradrenaline => 3,4-Dihydroxymandelaldehyde. L-Noradrenaline + H2O + Oxygen <=> 3,4-Dihydroxymandelaldehyde + Ammonia + Hydrogen peroxide (R02532, EC 1.4.3.4). Catalysed by monoamine oxidase: B446_03215.
* L-Normetanephrine => 3-Methoxy-4-hydroxyphenylglycolaldehyde. L-Normetanephrine + H2O + Oxygen <=> 3-Methoxy-4-hydroxyphenylglycolaldehyde + Ammonia + Hydrogen peroxide (R04893, EC 1.4.3.4). Catalysed by monoamine oxidase: B446_03215.
* L-Adrenaline => 3,4-Dihydroxymandelaldehyde. L-Adrenaline + H2O + Oxygen <=> 3,4-Dihydroxymandelaldehyde + Methylamine + Hydrogen peroxide (R02919, EC 1.4.3.4). Catalysed by monoamine oxidase: B446_03215.
* L-Metanephrine => 3-Methoxy-4-hydroxyphenylglycolaldehyde. L-Metanephrine + H2O + Oxygen <=> 3-Methoxy-4-hydroxyphenylglycolaldehyde + Hydrogen peroxide + Methylamine (R04894, EC 1.4.3.4). Catalysed by monoamine oxidase: B446_03215.
* 3,4-Dihydroxyphenylethyleneglycol <=> 3,4-Dihydroxymandelaldehyde. 3,4-Dihydroxyphenylethyleneglycol + NAD+ <=> 3,4-Dihydroxymandelaldehyde + NADH + H+ (R04880, EC 1.1.1.1). Catalysed by S-(hydroxymethyl)glutathione dehydrogenase / alcohol dehydrogenase: B446_08855, B446_12070; alcohol dehydrogenase, propanol-preferring: B446_14475.
